5-phospho-alpha-D-ribose 1-diphosphate biosynthesis in Neobacillus notoginsengisoli

Class: Metabolic intermediate biosynthesis. Proteins placed by automatic annotation (unreviewed entries).

Sub-pathway: 5-phospho-alpha-D-ribose 1-diphosphate from D-ribose 5-phosphate (route I)
Step 1 of 1: ribose-phosphate diphosphokinase (EC 2.7.6.1). Genes: prs (D1B31_21770, A0A417YGA6)
  D-ribose 5-phosphate + ATP = 5-phospho-alpha-D-ribose 1-diphosphate + AMP + H(+) [RHEA:15609]

Not placed at a step:
Member: phosphopentomutase (EC 5.4.2.7). Genes: deoB (D1B31_09640, A0A417YVQ7)
  2-deoxy-alpha-D-ribose 1-phosphate = 2-deoxy-D-ribose 5-phosphate [RHEA:27658]
  alpha-D-ribose 1-phosphate = D-ribose 5-phosphate [RHEA:18793]
